One subsystem of EMBL GEMs Bacillus farraginis DSM 16013, a genome-scale metabolic model of Bacillus farraginis DSM 16013: 14 reactions and 14 genes.
The model file names no subsystems; reactions are grouped by the subsystem or pathway that their identifiers have in BiGG, VMH, KEGG or MetaCyc, so a group may be only a fragment of its pathway.

reaction | equation | compartment | EC | gene rule | PMID
Allantoate amidinohydrolase  reversible | Allantoate + H2O ⇌ (-)-Ureidoglycolate + Urea | cytosol | 3.5.3.4 | WP_058002998.1 | -
Histidinol-phosphatase | H2O + L-Histidinol phosphate → L-Histidinol + Phosphate | cytosol | 3.1.3.15 | - | -
Histidinol dehydrogenase | H2O + L-Histidinol + 2 NAD+ → 3 H+ + L-Histidine + 2 NADH | cytosol | 1.1.1.23 | WP_058004434.1 | -
Histidase r | L-Histidine → Ammonium + Urocanate | cytosol | 4.3.1.3 | WP_058003016.1 | -
Urocanase | H2O + Urocanate → 4-Imidazolone-5-propanoate | cytosol | 4.2.1.49 | WP_058003682.1 | -
Imidazolonepropionase | H2O + 4-Imidazolone-5-propanoate → H+ + N-Formimidoyl-L-glutamate | cytosol | 3.5.2.7 | WP_058003681.1 | -
Formimidoylglutamase | H+ + H2O + N-Formimidoyl-L-glutamate → L-Glutamate + Formamide | cytosol | 3.5.3.8 | WP_058004918.1 | -
Phosphoribosylpyrophosphate synthetase | ATP + Alpha-D-Ribose 5-phosphate ⇌ AMP + H+ + 5-Phospho-alpha-D-ribose 1-diphosphate | cytosol | 2.7.6.1 | WP_058006090.1 or WP_058006712.1 | -
ATP phosphoribosyltransferase | ATP + 5-Phospho-alpha-D-ribose 1-diphosphate → Diphosphate + 1-(5-Phosphoribosyl)-ATP | cytosol | 2.4.2.17 | WP_058004433.1 | -
Phosphoribosyl-ATP pyrophosphatase | H2O + 1-(5-Phosphoribosyl)-ATP → H+ + Diphosphate + 1-(5-Phosphoribosyl)-AMP | cytosol | 3.6.1.31 | WP_058004439.1 | -
Phosphoribosyl-AMP cyclohydrolase | H2O + 1-(5-Phosphoribosyl)-AMP → 1-(5-Phosphoribosyl)-5-[(5-phosphoribosylamino)methylideneamino]imidazole-4-carboxamide | cytosol | 3.5.4.19 | WP_058004439.1 | -
1-(5-phosphoribosyl)-5-[(5-phosphoribosylamino)methylideneamino)imidazole-4-carboxamide isomerase | 1-(5-Phosphoribosyl)-5-[(5-phosphoribosylamino)methylideneamino]imidazole-4-carboxamide ⇌ 5-[(5-phospho-1-deoxyribulos-1-ylamino)methylideneamino]-1-(5-phosphoribosyl)imidazole-4-carboxamide | cytosol | 5.3.1.16 | WP_058004437.1 | -
Imidazole-glycerol-3-phosphate synthase | L-Glutamine + 5-[(5-phospho-1-deoxyribulos-1-ylamino)methylideneamino]-1-(5-phosphoribosyl)imidazole-4-carboxamide → 5-Amino-1-(5-Phospho-D-ribosyl)imidazole-4-carboxamide + D-erythro-1-(Imidazol-4-yl)glycerol 3-phosphate + L-Glutamate + H+ | cytosol | 4.1.3.- | WP_058004438.1 or (WP_058004436.1 and WP_058004438.1) | -
Imidazoleglycerol-phosphate dehydratase | D-erythro-1-(Imidazol-4-yl)glycerol 3-phosphate → H2O + 3-(Imidazol-4-yl)-2-oxopropyl phosphate | cytosol | 4.2.1.19 | WP_058004435.1 | -

Subsystem: Histidine metabolism